1,6-anhydro-N-acetylmuramate degradation in Pelagimonas phthalicica

Class: Amino-sugar metabolism. Proteins placed by automatic annotation (unreviewed entries).

Member: anhydro-N-acetylmuramic acid kinase (EC 2.7.1.170). Genes: anmK (TRP8649_02704, A0A238JD94)
  1,6-anhydro-N-acetyl-beta-muramate + ATP + H2O = N-acetyl-D-muramate 6-phosphate + ADP + H(+) [RHEA:24952]
